Myo1f
Organism: Mus musculus (translated from human by orthology)
Identifier: Q8CG29

Regulation collected from pathway and interaction resources:
Signalling regulators without a cited paper, each activates Myo1f: Myl12b, Mylk, Rock1 [Cui2007, Wang]
Ar (Androgen receptor) regulates transcription of Myo1f [HTRIdb; PMID 20610535]
Binding partners, no direction known: Ewsr1 [HPRD, SPIKE; PMID 16189514, 16713569]